# M569_15745 targets

Organism: Genlisea aurea
Source: PlantRegMap
Method: promoter scan with the factor's binding motif, no further support

Genes with the motif in their promoter (1930):
M569_03429, M569_15734, M569_10693, M569_14754, M569_17465, M569_10384, M569_04168, M569_15248, M569_04426, M569_17660, M569_14663, M569_16343, M569_01741, M569_17373, M569_03952, M569_14865, M569_12735, M569_05278, M569_15850, M569_02438, M569_04133, M569_12488, M569_09021, M569_05915, M569_17687,
M569_13310, M569_07582, M569_13117, M569_05332, M569_12991, M569_02573, M569_11369, M569_17155, M569_05283, M569_04642, M569_02505, M569_04248, M569_02225, M569_14827, M569_12287, M569_09948, M569_03768, M569_07461, M569_02444, M569_10645, M569_16373, M569_07013, M569_02034, M569_03833, M569_03206,
M569_02117, M569_16849, M569_12762, M569_13750, M569_08053, M569_07657, M569_15842, M569_09915, M569_03307, M569_01768, M569_05712, M569_07872, M569_14232, M569_16869, M569_05051, M569_12235, M569_15021, M569_03837, M569_02764, M569_12421, M569_17048, M569_04295, M569_12565, M569_13263, M569_13861,
M569_06196, M569_02859, M569_01383, M569_14369, M569_16333, M569_05701, M569_12540, M569_02037, M569_04549, M569_13141, M569_15244, M569_11836, M569_09320, M569_09869, M569_13765, M569_02082, M569_09170, M569_01679, M569_14693, M569_11192, M569_03063, M569_08575, M569_15435, M569_03259, M569_14555,
M569_15099, M569_02145, M569_05015, M569_09441, M569_02781, M569_07764, M569_14012, M569_08510, M569_08603, M569_15972, M569_02571, M569_11022, M569_12465, M569_13921, M569_02631, M569_13059, M569_15430, M569_12575, M569_14874, M569_16981, M569_16644, M569_07588, M569_13319, M569_04882, M569_14863,
M569_16987, M569_03220, M569_09252, M569_04069, M569_06763, M569_12494, M569_10917, M569_04887, M569_04702, M569_02116, M569_04332, M569_12746, M569_14057, M569_09741, M569_05210, M569_02045, M569_07429, M569_08891, M569_17577, M569_08423, M569_02844, M569_16130, M569_10561, M569_10608, M569_07015,
M569_17320, M569_08788, M569_16026, M569_00297, M569_02552, M569_10687, M569_06635, M569_13591, M569_02787, M569_14541, M569_16758, M569_04277, M569_10456, M569_15492, M569_10571, M569_11160, M569_17015, M569_00373, M569_10406, M569_13386, M569_12114, M569_12523, M569_17227, M569_13525, M569_03016,
M569_11480, M569_09920, M569_13875, M569_16746, M569_11208, M569_13490, M569_11135, M569_12095, M569_02462, M569_08771, M569_00309, M569_15937, M569_08976, M569_14906, M569_00754, M569_00895, M569_04763, M569_04667, M569_09063, M569_16593, M569_11423, M569_17215, M569_11320, M569_07639, M569_12011,
M569_15263, M569_01903, M569_12749, M569_11116, M569_04673, M569_13456, M569_07298, M569_13447, M569_06168, M569_06389, M569_12876, M569_05939, M569_15314, M569_14572, M569_16784, M569_07142, M569_14978, M569_05598, M569_04304, M569_14124, M569_17700, M569_12291, M569_10976, M569_13215, M569_14918,
M569_10619, M569_14772, M569_03834, M569_01924, M569_12389, M569_04275, M569_08303, M569_13590, M569_13423, M569_03528, M569_01119, M569_08727, M569_08655, M569_12281, M569_09392, M569_15607, M569_08417, M569_11914, M569_17626, M569_10336, M569_09871, M569_13858, M569_06510, M569_16965, M569_12858,
M569_07496, M569_11029, M569_08094, M569_05593, M569_03993, M569_05989, M569_06905, M569_00140, M569_00701, M569_13891, M569_09358, M569_16892, M569_15010, M569_08749, M569_12506, M569_01090, M569_04629, M569_16881, M569_00307, M569_07711, M569_00163, M569_11435, M569_04476, M569_04024, M569_05921,
M569_02240, M569_04715, M569_09411, M569_12598, M569_15777, M569_07393, M569_05375, M569_01524, M569_02995, M569_15658, M569_05916, M569_04682, M569_05104, M569_09910, M569_02074, M569_01545, M569_04099, M569_08064, M569_15703, M569_12673, M569_16846, M569_10720, M569_13880, M569_12371, M569_11448,
M569_08277, M569_11809, M569_03665, M569_14088, M569_07947, M569_02547, M569_10878, M569_00800, M569_06451, M569_16988, M569_04660, M569_07351, M569_03062, M569_07256, M569_05770, M569_11313, M569_08148, M569_00554, M569_05886, M569_09630, M569_08753, M569_06838, M569_14548, M569_13440, M569_06777,
M569_09523, M569_00578, M569_12741, M569_02299, M569_02330, M569_04276, M569_05649, M569_02756, M569_10127, M569_03271, M569_16438, M569_07529, M569_13387, M569_14016, M569_17082, M569_03452, M569_04218, M569_06886, M569_12682, M569_07591, M569_01921, M569_11748, M569_04094, M569_03447, M569_11946,
M569_00354, M569_15623, M569_04351, M569_11930, M569_11531, M569_07335, M569_06320, M569_03521, M569_15127, M569_11363, M569_16986, M569_07172, M569_05146, M569_10032, M569_08684, M569_13956, M569_02829, M569_05683, M569_07616, M569_05783, M569_14915, M569_08135, M569_01929, M569_13225, M569_03073,
M569_14211, M569_09268, M569_05075, M569_13483, M569_11865, M569_08406, M569_16998, M569_03066, M569_11158, M569_06187, M569_16665, M569_09518, M569_04075, M569_17368, M569_14744, M569_16519, M569_14576, M569_02799, M569_10258, M569_03197, M569_14247, M569_10034, M569_03015, M569_10046, M569_17455,
M569_10564, M569_03905, M569_14456, M569_13644, M569_10028, M569_14183, M569_02223, M569_12263, M569_11572, M569_12233, M569_14006, M569_01704, M569_03300, M569_17294, M569_01699, M569_10945, M569_02429, M569_17440, M569_03106, M569_06073, M569_09571, M569_02730, M569_11909, M569_15073, M569_12757,
M569_00902, M569_03610, M569_05963, M569_03304, M569_05968, M569_02357, M569_10389, M569_08025, M569_01957, M569_09097, M569_00211, M569_15342, M569_14612, M569_06623, M569_12482, M569_08016, M569_05114, M569_04726, M569_07200, M569_11153, M569_15725, M569_08024, M569_11274, M569_10896, M569_05207,
M569_10772, M569_10137, M569_07471, M569_00661, M569_11295, M569_17134, M569_11061, M569_07798, M569_12220, M569_15523, M569_00318, M569_02097, M569_14540, M569_06753, M569_08294, M569_05134, M569_05762, M569_04843, M569_02556, M569_10606, M569_11507, M569_00519, M569_16330, M569_05145, M569_16512,
M569_17397, M569_13176, M569_07679, M569_09500, M569_01690, M569_10864, M569_01468, M569_04297, M569_02668, M569_05411, M569_11828, M569_06888, M569_00793, M569_03233, M569_03055, M569_11763, M569_11021, M569_10584, M569_09348, M569_12183, M569_13876, M569_07488, M569_15675, M569_03540, M569_13224,
M569_12084, M569_14172, M569_15878, M569_12834, M569_11418, M569_10990, M569_10694, M569_07709, M569_14271, M569_01773, M569_04719, M569_11581, M569_04908, M569_13843, M569_03225, M569_00646, M569_02938, M569_14667, M569_02652, M569_08480, M569_04754, M569_01300, M569_15400, M569_14322, M569_02585,
M569_12839, M569_03784, M569_03742, M569_14131, M569_09423, M569_01030, M569_07747, M569_14340, M569_14186, M569_00325, M569_03029, M569_04011, M569_13985, M569_00720, M569_05718, M569_13416, M569_11049, M569_01466, M569_09951, M569_09634, M569_16200, M569_14134, M569_03747, M569_00582, M569_04217,
M569_10805, M569_06403, M569_12748, M569_11484, M569_04876, M569_11281, M569_07557, M569_02682, M569_10212, M569_04309, M569_12450, M569_08952, M569_10106, M569_12131, M569_10213, M569_03219, M569_02333, M569_16044, M569_05685, M569_13995, M569_09956, M569_00282, M569_10758, M569_05710, M569_02054,
M569_17153, M569_14366, M569_06962, M569_08098, M569_03424, M569_11637, M569_12756, M569_16206, M569_05339, M569_12592, M569_09352, M569_06391, M569_08494, M569_04698, M569_00630, M569_08250, M569_14461, M569_14879, M569_09880, M569_04980, M569_05481, M569_16615, M569_14353, M569_15711, M569_06688,
M569_09372, M569_11982, M569_14133, M569_03674, M569_09438, M569_14632, M569_13658, M569_00795, M569_00615, M569_09226, M569_04919, M569_05336, M569_02673, M569_01713, M569_01120, M569_16567, M569_12370, M569_02175, M569_03948, M569_11177, M569_04817, M569_16311, M569_06415, M569_14656, M569_05476,
M569_02229, M569_16043, M569_02805, M569_04515, M569_02931, M569_14977, M569_07762, M569_01902, M569_17701, M569_11015, M569_01478, M569_08358, M569_06819, M569_01770, M569_15267, M569_07948, M569_11352, M569_06742, M569_00916, M569_14510, M569_08728, M569_13084, M569_13534, M569_09978, M569_15155,
M569_07029, M569_09990, M569_17036, M569_03780, M569_15449, M569_01548, M569_11814, M569_05350, M569_06512, M569_16331, M569_14901, M569_04808, M569_03054, M569_02874, M569_11745, M569_13971, M569_09236, M569_05335, M569_17184, M569_03034, M569_08216, M569_09644, M569_14174, M569_16946, M569_11524,
M569_08897, M569_08606, M569_00810, M569_12323, M569_08875, M569_13646, M569_02353, M569_05485, M569_15833, M569_11787, M569_01206, M569_01557, M569_10115, M569_09694, M569_16801, M569_00148, M569_12501, M569_08729, M569_03976, M569_17666, M569_09057, M569_09309, M569_06355, M569_04625, M569_02993,
M569_15493, M569_14018, M569_05737, M569_16365, M569_03262, M569_12062, M569_03203, M569_03161, M569_08501, M569_05958, M569_12740, M569_14899, M569_05766, M569_05880, M569_11717, M569_09656, M569_08258, M569_11587, M569_02290, M569_00973, M569_00734, M569_02875, M569_08389, M569_02081, M569_13783,
M569_15398, M569_01693, M569_12781, M569_08119, M569_17223, M569_06665, M569_16399, M569_05863, M569_09702, M569_09207, M569_07207, M569_02860, M569_02448, M569_05430, M569_12807, M569_14288, M569_08805, M569_04695, M569_07197, M569_16058, M569_13599, M569_12102, M569_08479, M569_02961, M569_16098,
M569_05912, M569_00500, M569_03171, M569_01351, M569_08265, M569_12139, M569_17221, M569_10516, M569_16496, M569_15453, M569_08680, M569_06708, M569_11521, M569_01140, M569_08626, M569_12990, M569_01805, M569_05046, M569_09142, M569_13868, M569_07823, M569_07571, M569_08783, M569_05271, M569_12449,
M569_00080, M569_12300, M569_11583, M569_01365, M569_04841, M569_08055, M569_08765, M569_04906, M569_14106, M569_00139, M569_09705, M569_16402, M569_05888, M569_11347, M569_15147, M569_08806, M569_02910, M569_03888, M569_04809, M569_15706, M569_10962, M569_17425, M569_15257, M569_03933, M569_17130,
M569_02495, M569_16108, M569_13038, M569_03393, M569_03463, M569_03867, M569_13614, M569_11664, M569_00757, M569_13106, M569_00304, M569_13107, M569_05389, M569_05193, M569_14003, M569_10834, M569_15202, M569_15017, M569_15101, M569_05847, M569_15792, M569_02748, M569_04624, M569_09312, M569_12771,
M569_15801, M569_12433, M569_11138, M569_01945, M569_00843, M569_07381, M569_05006, M569_05260, M569_04437, M569_14946, M569_11553, M569_08685, M569_11813, M569_09687, M569_00756, M569_00694, M569_10402, M569_12914, M569_04260, M569_04635, M569_09506, M569_01505, M569_14078, M569_12642, M569_16702,
M569_02441, M569_06824, M569_00206, M569_11277, M569_03493, M569_17386, M569_04411, M569_12299, M569_08239, M569_17007, M569_16600, M569_11529, M569_03799, M569_09258, M569_16335, M569_07549, M569_08246, M569_03839, M569_05377, M569_15251, M569_08943, M569_02280, M569_16866, M569_12435, M569_09316,
M569_01232, M569_11037, M569_14631, M569_08297, M569_08740, M569_07253, M569_02009, M569_12092, M569_12615, M569_04281, M569_02531, M569_10145, M569_16570, M569_08357, M569_16824, M569_08594, M569_16510, M569_00861, M569_07562, M569_14220, M569_12720, M569_13836, M569_12464, M569_02352, M569_15210,
M569_11917, M569_08769, M569_07826, M569_08365, M569_10570, M569_04359, M569_00583, M569_03887, M569_00755, M569_11445, M569_01985, M569_05281, M569_08261, M569_08311, M569_06280, M569_01642, M569_14539, M569_03991, M569_09526, M569_12420, M569_03614, M569_16369, M569_16556, M569_03025, M569_09058,
M569_14147, M569_08948, M569_00925, M569_06818, M569_03205, M569_10804, M569_10023, M569_01005, M569_12387, M569_12850, M569_06593, M569_17261, M569_01538, M569_02896, M569_05226, M569_08986, M569_03941, M569_07917, M569_02140, M569_02470, M569_06139, M569_11368, M569_17060, M569_05595, M569_02702,
M569_11221, M569_17026, M569_11649, M569_11756, M569_06351, M569_11444, M569_07518, M569_15311, M569_05608, M569_15485, M569_12274, M569_12003, M569_00713, M569_17393, M569_02036, M569_13300, M569_01402, M569_00764, M569_11526, M569_04076, M569_13758, M569_08792, M569_07255, M569_12386, M569_15225,
M569_11746, M569_03998, M569_03445, M569_15935, M569_00203, M569_01619, M569_17295, M569_10064, M569_17510, M569_00888, M569_16549, M569_01219, M569_14290, M569_14964, M569_03949, M569_09758, M569_02889, M569_09793, M569_07834, M569_15185, M569_02692, M569_03822, M569_03136, M569_04492, M569_00545,
M569_13656, M569_00870, M569_14231, M569_07203, M569_09809, M569_13536, M569_11638, M569_12934, M569_07866, M569_13676, M569_08247, M569_06048, M569_05472, M569_13842, M569_12234, M569_08949, M569_05626, M569_09128, M569_03373, M569_08100, M569_17255, M569_06826, M569_12396, M569_02566, M569_13766,
M569_06256, M569_09887, M569_11315, M569_05784, M569_13957, M569_16740, M569_12390, M569_08628, M569_02163, M569_12448, M569_12361, M569_10817, M569_00859, M569_03761, M569_10653, M569_08009, M569_17542, M569_06875, M569_02999, M569_12224, M569_00537, M569_04137, M569_03246, M569_12176, M569_16559,
M569_14357, M569_12630, M569_14760, M569_12106, M569_14162, M569_05594, M569_05585, M569_02343, M569_12759, M569_15863, M569_08453, M569_03479, M569_13470, M569_00186, M569_00324, M569_16783, M569_01849, M569_13922, M569_13045, M569_09790, M569_12196, M569_07517, M569_13159, M569_12091, M569_09460,
M569_09928, M569_02994, M569_13690, M569_11579, M569_01771, M569_17259, M569_05274, M569_17434, M569_00158, M569_09311, M569_04376, M569_17598, M569_10863, M569_17279, M569_00333, M569_02368, M569_01691, M569_01167, M569_09040, M569_01972, M569_04012, M569_06367, M569_02203, M569_04810, M569_06001,
M569_09937, M569_16176, M569_14638, M569_01809, M569_17307, M569_17655, M569_01094, M569_16472, M569_04693, M569_08506, M569_15615, M569_16640, M569_03986, M569_10597, M569_12593, M569_15213, M569_08752, M569_08017, M569_00906, M569_08772, M569_07650, M569_02446, M569_14988, M569_13318, M569_14342,
M569_08213, M569_03741, M569_09344, M569_07837, M569_08767, M569_11122, M569_13616, M569_13160, M569_06532, M569_00641, M569_16712, M569_04377, M569_12350, M569_10844, M569_13065, M569_09613, M569_12601, M569_05750, M569_15159, M569_11416, M569_13993, M569_14568, M569_04502, M569_04543, M569_04525,
M569_10903, M569_15708, M569_14401, M569_00317, M569_17635, M569_10009, M569_04139, M569_13043, M569_16857, M569_01097, M569_08838, M569_08823, M569_16348, M569_15379, M569_14376, M569_13509, M569_05035, M569_12823, M569_01235, M569_08346, M569_03404, M569_05714, M569_08093, M569_17107, M569_06983,
M569_08472, M569_10647, M569_10042, M569_15242, M569_06806, M569_15698, M569_08932, M569_08890, M569_10008, M569_14062, M569_12782, M569_10195, M569_14219, M569_16161, M569_01440, M569_14884, M569_03333, M569_12732, M569_13355, M569_01651, M569_01647, M569_05758, M569_12888, M569_00286, M569_17410,
M569_06587, M569_16384, M569_06071, M569_04784, M569_16558, M569_11798, M569_14599, M569_14226, M569_11931, M569_00329, M569_01731, M569_16482, M569_10253, M569_15432, M569_08397, M569_15626, M569_09747, M569_14781, M569_00430, M569_04464, M569_08592, M569_00375, M569_08179, M569_01802, M569_15241,
M569_02138, M569_07026, M569_12497, M569_00997, M569_17072, M569_12282, M569_16151, M569_12538, M569_01665, M569_09819, M569_10553, M569_09658, M569_11025, M569_01499, M569_01165, M569_06019, M569_11827, M569_12675, M569_14836, M569_06698, M569_03704, M569_05692, M569_05621, M569_03473, M569_06116,
M569_08559, M569_15264, M569_10116, M569_17484, M569_11995, M569_16698, M569_00714, M569_15693, M569_09275, M569_10014, M569_14592, M569_09599, M569_04976, M569_12532, M569_13717, M569_13615, M569_12992, M569_13384, M569_02307, M569_14104, M569_08078, M569_10719, M569_06369, M569_14755, M569_07423,
M569_01880, M569_00363, M569_01815, M569_10363, M569_11994, M569_11134, M569_01906, M569_03256, M569_16114, M569_12140, M569_02308, M569_09936, M569_16971, M569_11094, M569_01994, M569_07047, M569_01522, M569_05612, M569_15060, M569_10193, M569_07010, M569_06463, M569_12917, M569_08340, M569_15876,
M569_03100, M569_03480, M569_15336, M569_02433, M569_11873, M569_01380, M569_09146, M569_06082, M569_11824, M569_17619, M569_09000, M569_08979, M569_14287, M569_05609, M569_16754, M569_09606, M569_06523, M569_16532, M569_06236, M569_10421, M569_14728, M569_14098, M569_03777, M569_13307, M569_09154,
M569_08593, M569_04913, M569_02920, M569_03099, M569_02265, M569_16251, M569_16061, M569_06000, M569_00427, M569_08641, M569_15572, M569_12246, M569_06465, M569_04398, M569_04298, M569_02260, M569_15226, M569_08605, M569_14910, M569_12893, M569_02044, M569_09234, M569_08742, M569_08375, M569_04005,
M569_14472, M569_09862, M569_06343, M569_14859, M569_13236, M569_07871, M569_07126, M569_07107, M569_08361, M569_04286, M569_15521, M569_05697, M569_10264, M569_07342, M569_09533, M569_08886, M569_03635, M569_13350, M569_05693, M569_16989, M569_12919, M569_10475, M569_06660, M569_08147, M569_08038,
M569_11552, M569_11058, M569_12443, M569_02205, M569_09541, M569_12295, M569_11977, M569_10820, M569_08086, M569_03955, M569_04162, M569_13980, M569_03793, M569_00398, M569_15582, M569_02513, M569_07550, M569_13510, M569_06104, M569_02980, M569_01534, M569_01842, M569_07088, M569_10024, M569_13691,
M569_03376, M569_15537, M569_14815, M569_09611, M569_12173, M569_01830, M569_15916, M569_07949, M569_06731, M569_10716, M569_03786, M569_10121, M569_01718, M569_00966, M569_10016, M569_04290, M569_02342, M569_12455, M569_16351, M569_00827, M569_05348, M569_11959, M569_13185, M569_03061, M569_14639,
M569_10026, M569_01721, M569_06569, M569_04463, M569_12248, M569_09469, M569_01710, M569_11700, M569_14814, M569_09349, M569_14798, M569_00994, M569_13133, M569_00053, M569_08236, M569_10996, M569_11185, M569_15991, M569_17105, M569_14328, M569_01796, M569_11262, M569_09635, M569_06016, M569_00954,
M569_08542, M569_10447, M569_09376, M569_13217, M569_11650, M569_10811, M569_09944, M569_11887, M569_05800, M569_07414, M569_15873, M569_12901, M569_06452, M569_06812, M569_03363, M569_00575, M569_06880, M569_07898, M569_07187, M569_01064, M569_07654, M569_12660, M569_07901, M569_10266, M569_01887,
M569_07022, M569_04352, M569_07659, M569_07317, M569_02648, M569_00643, M569_01441, M569_17362, M569_10745, M569_14175, M569_04152, M569_00653, M569_06571, M569_16322, M569_15471, M569_02498, M569_14184, M569_11176, M569_04294, M569_15260, M569_16394, M569_06443, M569_09139, M569_17348, M569_09388,
M569_00607, M569_01765, M569_16106, M569_00488, M569_03051, M569_13827, M569_06166, M569_03453, M569_05550, M569_07252, M569_10446, M569_13919, M569_02587, M569_06632, M569_15796, M569_06930, M569_12145, M569_08232, M569_14533, M569_10366, M569_07012, M569_04455, M569_14065, M569_07065, M569_07305,
M569_11241, M569_16282, M569_03879, M569_10982, M569_14343, M569_00088, M569_04322, M569_08737, M569_05295, M569_08770, M569_03451, M569_16089, M569_01727, M569_00456, M569_17435, M569_09695, M569_12704, M569_09767, M569_10883, M569_17533, M569_15730, M569_14389, M569_07137, M569_07771, M569_02881,
M569_08524, M569_14561, M569_06218, M569_06396, M569_06370, M569_08991, M569_13655, M569_07445, M569_02796, M569_02185, M569_01894, M569_08027, M569_02297, M569_05110, M569_08235, M569_09360, M569_00680, M569_15657, M569_16511, M569_00887, M569_00185, M569_15616, M569_05982, M569_16262, M569_03706,
M569_08070, M569_01667, M569_07184, M569_13204, M569_12147, M569_07974, M569_11091, M569_04268, M569_04909, M569_03121, M569_05583, M569_11492, M569_03886, M569_17166, M569_11137, M569_00167, M569_01725, M569_15072, M569_03984, M569_01485, M569_07464, M569_04231, M569_06333, M569_09753, M569_05852,
M569_14469, M569_01034, M569_06579, M569_09442, M569_06798, M569_11409, M569_09882, M569_12880, M569_02413, M569_15727, M569_05027, M569_12129, M569_10255, M569_03162, M569_02597, M569_01396, M569_16959, M569_00946, M569_05482, M569_13938, M569_14986, M569_10240, M569_01214, M569_13259, M569_11048,
M569_02269, M569_17319, M569_07003, M569_15302, M569_08248, M569_04461, M569_10015, M569_02237, M569_04111, M569_05829, M569_08520, M569_08759, M569_10153, M569_06890, M569_11287, M569_12395, M569_16924, M569_12018, M569_17591, M569_09867, M569_03189, M569_12306, M569_07869, M569_06486, M569_16008,
M569_17485, M569_08349, M569_06115, M569_00811, M569_12545, M569_13495, M569_05831, M569_01803, M569_02406, M569_11509, M569_02053, M569_04922, M569_00715, M569_12416, M569_06253, M569_08736, M569_01620, M569_02174, M569_06602, M569_07697, M569_07243, M569_11479, M569_13493, M569_07809, M569_06026,
M569_17424, M569_06107, M569_15041, M569_05752, M569_13134, M569_07104, M569_14181, M569_11385, M569_16643, M569_10204, M569_03842, M569_13041, M569_00157, M569_17171, M569_06631, M569_10364, M569_04028, M569_09947, M569_07240, M569_14733, M569_12962, M569_08995, M569_11031, M569_07023, M569_06200,
M569_17213, M569_09916, M569_09356, M569_01857, M569_01294, M569_16980, M569_02129, M569_05309, M569_10675, M569_06672, M569_02106, M569_08111, M569_11110, M569_17250, M569_11421, M569_08138, M569_00395, M569_04691, M569_13198, M569_11173, M569_01506, M569_09612, M569_12609, M569_11426, M569_08122,
M569_08574, M569_15857, M569_00637, M569_13260, M569_17238, M569_01080, M569_11333, M569_11424, M569_09098, M569_03668, M569_03309, M569_08476, M569_04539, M569_14554, M569_10849, M569_00604, M569_00029, M569_02331, M569_15458, M569_11181, M569_14372, M569_06011, M569_14882, M569_03310, M569_14036,
M569_09504, M569_12071, M569_08511, M569_13265, M569_09666, M569_09025, M569_07801, M569_15577, M569_06076, M569_12128, M569_15576, M569_00037, M569_02620, M569_06975, M569_07527, M569_14952, M569_10376, M569_11983, M569_17634, M569_07522, M569_14927, M569_11898, M569_12707, M569_01532, M569_13037,
M569_08062, M569_04899, M569_12111, M569_07031, M569_04433, M569_10511, M569_08096, M569_10587, M569_15326, M569_03871, M569_07853, M569_06514, M569_08923, M569_11634, M569_03468, M569_06254, M569_07694, M569_07760, M569_16017, M569_14076, M569_00497, M569_05906, M569_06286, M569_09527, M569_04920,
M569_12717, M569_05682, M569_15482, M569_06789, M569_07199, M569_13610, M569_04752, M569_04140, M569_14161, M569_00898, M569_02496, M569_16332, M569_05007, M569_00687, M569_14742, M569_01084, M569_10442, M569_00213, M569_16848, M569_10149, M569_03391, M569_16342, M569_11871, M569_06795, M569_06445,
M569_15054, M569_10663, M569_10063, M569_05542, M569_15779, M569_15955, M569_14586, M569_13301, M569_05072, M569_05864, M569_15529, M569_05905, M569_09145, M569_14674, M569_03872, M569_14936, M569_15020, M569_09333, M569_10921, M569_10612, M569_05638, M569_12970, M569_03482, M569_04571, M569_08686,
M569_14101, M569_17116, M569_12572, M569_08595, M569_05269, M569_03182, M569_14598, M569_04344, M569_01726, M569_13218, M569_10067, M569_14770, M569_03495, M569_04390, M569_09568, M569_07352, M569_11641, M569_04678, M569_05319, M569_16931, M569_12702, M569_12606, M569_11472, M569_00836, M569_01558,
M569_12801, M569_09439, M569_10989, M569_03565, M569_03356, M569_07365, M569_14846, M569_15745, M569_02743, M569_09339, M569_13594, M569_07500, M569_06562, M569_11370, M569_12851, M569_09812, M569_09250, M569_17199, M569_03885, M569_02409, M569_10415, M569_03622, M569_06539, M569_02326, M569_06957,
M569_15201, M569_05428, M569_04082, M569_04619, M569_07614, M569_04803, M569_02407, M569_05225, M569_01657, M569_14432, M569_09514, M569_05383, M569_10444, M569_13869, M569_12718, M569_01448, M569_06861, M569_13039, M569_10122, M569_14311, M569_14403, M569_08004, M569_16578, M569_03824, M569_13811,
M569_07257, M569_00960, M569_05340, M569_15149, M569_14017
